A KEGG organism pathway
Organism: Lynx rufus (bobcat) (Eukaryotes > Animals > Mammals > Carnivora)
Projected from a reference pathway through KEGG orthologs, so not all of it need apply to this organism.

Interactions and regulation (reference wiring, genes placed by orthology):
* IL6 activates IL6R.
* IL6R indirectly activates STAT3.
* STAT3 induces expression of HIF1A.
* IFNG activates IFNGR1/IFNGR2.
* IFNGR1/IFNGR2 indirectly activates RELA/NFKB1.
* RELA/NFKB1 induces expression of HIF1A.
* INS/EGF/IGF1 activates INSR group (INSR, EGFR, IGF1R, ERBB2).
* INSR group indirectly activates MAP2K1/MAP2K2 and PIK3CD group (PIK3CD, PIK3CB, PIK3CA, PIK3R3, PIK3R1, PIK3R2).
* MAP2K1/MAP2K2 activates MAPK3/MAPK1.
* MAPK3/MAPK1 activates MKNK1/MKNK2.
* MAPK3/MAPK1 inhibits EIF4EBP1.
* MKNK1/MKNK2 activates EIF4E1B group (EIF4E1B, EIF4E2, EIF4E, 124520241 [EIF4E]).
* EIF4EBP1 inhibits EIF4E1B group.
* PIK3CD group activates AKT3/AKT2/AKT1.
* AKT3/AKT2/AKT1 indirectly activates MTOR.
* MTOR activates RPS6KB2/RPS6KB1.
* MTOR inhibits EIF4EBP1.
* RPS6KB2/RPS6KB1 activates RPS6 group (RPS6, 124507405 [RP-S6e], 124510257 [RP-S6e], 124510492 [RP-S6e]).
* Lipopolysaccharide activates TLR4.
* TLR4 indirectly activates RELA/NFKB1.
* The complex of VHL + RBX1 + ELOB/124506000 [ELOB]/124516626 [ELOB] + ELOC/124528988 [ELOC] inhibits HIF1A by ubiquitination.
* Nitric oxide inhibits EGLN3/EGLN2/EGLN1.
* EGLN3/EGLN2/EGLN1 activates HIF1A.
* Oxygen activates EGLN3/EGLN2/EGLN1.
* Fe2+ activates EGLN3/EGLN2/EGLN1.
* The complex of ARNT + EP300/CREBBP + HIF1A induces expression of TIMP1, LTBR, EPO, 124526747 [TF], TFRC, VEGFA, FLT1, EGF, SERPINE1, ANGPT1/ANGPT2/ANGPT4, TEK, EDN1, NOS2, NOS3, HMOX1, NPPA, SLC2A1, PDK1, HK2 group (HK2, HKDC1, HK1, HK3), PFKM/PFKP/PFKL, GAPDH/124512036 [GAPDH]/124526662 [GAPDH], ALDOB/ALDOC/ALDOA, PGK1/PGK2, PFKFB3, LDHB group (LDHB, LDHA, LDHAL6B, 124505180 [LDH], 124506216 [LDH], 124507753 [LDH], 124509583 [LDH], 124528295 [LDH]), BCL2, CDKN1A/CDKN1B and ENO2/ENO1/ENO3.
* Ascorbate activates EGLN3/EGLN2/EGLN1.
* 2-Oxoglutarate activates EGLN3/EGLN2/EGLN1.
* CYBB activates Superoxide.
* Superoxide activates PLCG1/PLCG2.
* PLCG1/PLCG2 activates Diacylglycerol and D-myo-Inositol 1,4,5-trisphosphate.
* Diacylglycerol activates PRKCA/PRKCB/PRKCG.
* PRKCA/PRKCB/PRKCG activates MTOR.
* PRKCA/PRKCB/PRKCG inhibits EGLN3/EGLN2/EGLN1.
* Calcium cation activates CAMK2G group (CAMK2G, CAMK2D, CAMK2A, CAMK2B).
* CAMK2G group activates EP300/CREBBP.
* PDK1 inhibits PDHA1 group (PDHA1, PDHA2, PDHB, 124513865 [PDHB]) by phosphorylation.

Genes:
* LDHB (124502309): L-lactate dehydrogenase [K00016; EC 1.1.1.27]
* LDHA (124505110): L-lactate dehydrogenase [K00016; EC 1.1.1.27]
* 124505180: L-lactate dehydrogenase [K00016; EC 1.1.1.27]
* 124506216: L-lactate dehydrogenase [K00016; EC 1.1.1.27]
* 124507753: L-lactate dehydrogenase [K00016; EC 1.1.1.27]
* 124509583: L-lactate dehydrogenase [K00016; EC 1.1.1.27]
* 124528295: L-lactate dehydrogenase [K00016; EC 1.1.1.27]
* LDHAL6B (124529375): L-lactate dehydrogenase [K00016; EC 1.1.1.27]
* GAPDH (124501586): glyceraldehyde 3-phosphate dehydrogenase (phosphorylating) [K00134; EC 1.2.1.12]
* 124512036: glyceraldehyde 3-phosphate dehydrogenase (phosphorylating) [K00134; EC 1.2.1.12]
* 124526662: glyceraldehyde 3-phosphate dehydrogenase (phosphorylating) [K00134; EC 1.2.1.12]
* PDHA1 (124509400): pyruvate dehydrogenase E1 component subunit alpha [K00161; EC 1.2.4.1]
* PDHA2 (124521338): pyruvate dehydrogenase E1 component subunit alpha [K00161; EC 1.2.4.1]
* 124513865: pyruvate dehydrogenase E1 component subunit beta [K00162; EC 1.2.4.1]
* PDHB (124522839): pyruvate dehydrogenase E1 component subunit beta [K00162; EC 1.2.4.1]
* HMOX1 (124502305): heme oxygenase 1 [K00510; EC 1.14.14.18]
* HK2 (124503380): hexokinase [K00844; EC 2.7.1.1]
* HKDC1 (124505861): hexokinase [K00844; EC 2.7.1.1]
* HK1 (124506865): hexokinase [K00844; EC 2.7.1.1]
* HK3 (124520100): hexokinase [K00844; EC 2.7.1.1]
* PFKM (124501338): 6-phosphofructokinase 1 [K00850; EC 2.7.1.11]
* PFKP (124502465): 6-phosphofructokinase 1 [K00850; EC 2.7.1.11]
* PFKL (124526236): 6-phosphofructokinase 1 [K00850; EC 2.7.1.11]
* PIK3CD (124514827): phosphatidylinositol-4,5-bisphosphate 3-kinase catalytic subunit alpha/beta/delta [K00922; EC 2.7.1.153]
* PIK3CB (124525968): phosphatidylinositol-4,5-bisphosphate 3-kinase catalytic subunit alpha/beta/delta [K00922; EC 2.7.1.153]
* PIK3CA (124527077): phosphatidylinositol-4,5-bisphosphate 3-kinase catalytic subunit alpha/beta/delta [K00922; EC 2.7.1.153]
* PGK1 (124509551): phosphoglycerate kinase [K00927; EC 2.7.2.3]
* PGK2 (124527984): phosphoglycerate kinase [K00927; EC 2.7.2.3]
* PFKFB3 (124501407): 6-phosphofructo-2-kinase/fructose-2, 6-bisphosphatase 3 isoform X1 [K01103; EC 2.7.1.105, 3.1.3.46]
* PLCG1 (124503060): phosphatidylinositol phospholipase C, gamma-1 [K01116; EC 3.1.4.11]
* ALDOB (124502441): fructose-bisphosphate aldolase B [K01623; EC 4.1.2.13]
* ALDOC (124513039): fructose-bisphosphate aldolase C [K01623; EC 4.1.2.13]
* ALDOA (124517737): fructose-bisphosphate aldolase A [K01623; EC 4.1.2.13]
* ENO2 (124501669): enolase 1/2/3 [K01689; EC 4.2.1.11]
* ENO1 (124515429): enolase 1/2/3 [K01689; EC 4.2.1.11]
* ENO3 (124519715): enolase 1/2/3 [K01689; EC 4.2.1.11]
* BCL2 (124517105): apoptosis regulator Bcl-2 [K02161]
* NFKB1 (124520800): nuclear factor NF-kappa-B p105 subunit [K02580]
* PIK3R3 (124514527): phosphoinositide-3-kinase regulatory subunit alpha/beta/delta [K02649]
* PIK3R1 (124517840): phosphoinositide-3-kinase regulatory subunit alpha/beta/delta [K02649]
* PIK3R2 (124523730): phosphoinositide-3-kinase regulatory subunit alpha/beta/delta [K02649]
* PRKCA (124513500): protein kinase C alpha type isoform X1 [K02677; EC 2.7.11.13]
* RPS6 (124500989): small subunit ribosomal protein S6e [K02991]
* 124507405: small subunit ribosomal protein S6e [K02991]
* 124510257: small subunit ribosomal protein S6e [K02991]
* 124510492: small subunit ribosomal protein S6e [K02991]
* LTBR (124502225): lymphotoxin beta receptor TNFR superfamily member 3 [K03159]
* EIF4E1B (124506763): translation initiation factor 4E [K03259]
* EIF4E2 (124514848): translation initiation factor 4E [K03259]
* 124520241: translation initiation factor 4E [K03259]
* EIF4E (124520585): translation initiation factor 4E [K03259]
* RBX1 (124501699): E3 ubiquitin-protein ligase RBX1 [K03868; EC 2.3.2.32]
* CUL2 (124501340): cullin-2 [K03870]
* VHL (124524316): von Hippel-Lindau disease tumor suppressor [K03871]
* ELOC (124507724): elongin-C [K03872]
* 124528988: elongin-C-like [K03872]
* 124506000: elongin-B-like [K03873]
* 124516626: elongin-B-like [K03873]
* ELOB (124517897): elongin-B isoform X1 [K03873]
* SERPINE1 (124519326): plasminogen activator inhibitor 1 [K03982]
* EGF (124520329): epidermal growth factor [K04357]
* EGFR (124523868): epidermal growth factor receptor isoform X1 [K04361; EC 2.7.10.1]
* MAP2K1 (124508471): dual specificity mitogen-activated protein kinase kinase 1 [K04368; EC 2.7.12.2]
* MAP2K2 (124524782): dual specificity mitogen-activated protein kinase kinase 2 isoform X1 [K04369; EC 2.7.12.2]
* MAPK3 (124517731): mitogen-activated protein kinase 3 isoform X1 [K04371; EC 2.7.11.24]
* MAPK1 (124519861): mitogen-activated protein kinase 1 [K04371; EC 2.7.11.24]
* MKNK1 (124515269): MAP kinase-interacting serine/threonine-protein kinase 1 isoform X1 [K04372; EC 2.7.11.1]
* MKNK2 (124523888): MAP kinase-interacting serine/threonine-protein kinase 2 isoform X1 [K04372; EC 2.7.11.1]
* AKT3 (124510270): RAC-gamma serine/threonine-protein kinase isoform X1 [K04456; EC 2.7.11.1]
* AKT2 (124511119): RAC-beta serine/threonine-protein kinase [K04456; EC 2.7.11.1]
* AKT1 (124512474): RAC-alpha serine/threonine-protein kinase [K04456; EC 2.7.11.1]
* EP300 (124501617): histone acetyltransferase p300 [K04498; EC 2.3.1.48]
* CREBBP (124517735): CREB-binding protein isoform X1 [K04498; EC 2.3.1.48]
* CAMK2G (124506916): calcium/calmodulin-dependent protein kinase type II subunit gamma isoform X1 [K04515; EC 2.7.11.17]
* CAMK2D (124520612): calcium/calmodulin-dependent protein kinase type II subunit delta isoform X1 [K04515; EC 2.7.11.17]
* CAMK2A (124521364): calcium/calmodulin-dependent protein kinase type II subunit alpha-like [K04515; EC 2.7.11.17]
* CAMK2B (124524655): calcium/calmodulin-dependent protein kinase type II subunit beta [K04515; EC 2.7.11.17]
* INS (124527868): insulin [K04526]
* INSR (124523268): insulin receptor [K04527; EC 2.7.10.1]
* IFNG (124502020): interferon gamma [K04687]
* RPS6KB2 (124505103): ribosomal protein S6 kinase beta-2 isoform X1 [K04688; EC 2.7.11.1]
* RPS6KB1 (124513164): ribosomal protein S6 kinase beta-1 isoform X1 [K04688; EC 2.7.11.1]
* STAT3 (124522098): signal transducer and activator of transcription 3 [K04692]
* RELA (124504954): transcription factor p65 [K04735]
* IL6R (124521695): interleukin 6 receptor [K05055]
* ERBB2 (124513327): receptor tyrosine-protein kinase erbB-2 isoform X1 [K05083; EC 2.7.10.1]
* IGF1R (124517265): insulin-like growth factor 1 receptor isoform X1 [K05087; EC 2.7.10.1]
* FLT1 (124507050): vascular endothelial growth factor receptor 1 [K05096; EC 2.7.10.1]
* TEK (124501143): angiopoietin-1 receptor [K05121; EC 2.7.10.1]
* IFNGR1 (124527922): interferon gamma receptor 1 [K05132]
* IFNGR2 (124526582): interferon gamma receptor 2 [K05133]
* IL6 (124524718): interleukin 6 [K05405]
* EPO (124519180): erythropoietin [K05437]
* VEGFA (124529172): vascular endothelial growth factor A [K05448]
* IGF1 (124502456): insulin-like growth factor 1 [K05459]
* ANGPT1 (124519008): angiopoietin 1 [K05465]
* ANGPT2 (124519967): angiopoietin 2 [K05466]
* ANGPT4 (124504315): angiopoietin 4 [K05467]
* PLCG2 (124511524): phosphatidylinositol phospholipase C, gamma-2 [K05859; EC 3.1.4.11]
* TFRC (124526088): transferrin receptor [K06503]
* CDKN1B (124500999): cyclin-dependent kinase inhibitor 1B [K06624]
* CDKN1A (124528296): cyclin-dependent kinase inhibitor 1A [K06625]
* MTOR (124514798): serine/threonine-protein kinase mTOR [K07203; EC 2.7.11.1]
* EIF4EBP1 (124520671): eukaryotic translation initiation factor 4E binding protein 1 [K07205]
* SLC2A1 (124515644): MFS transporter, SP family, solute carrier family 2 (facilitated glucose transporter), member 1 [K07299]
* HIF1A (124512137): hypoxia-inducible factor 1-alpha [K08268]
* EPAS1 (124503773): endothelial PAS domain-containing protein 1 [K09095]
* ARNT (124516159): aryl hydrocarbon receptor nuclear translocator isoform X1 [K09097]
* EGLN3 (124508892): prolyl hydroxylase EGLN3 [K09592; EC 1.14.11.29]
* EGLN2 (124511105): prolyl hydroxylase EGLN2 isoform X1 [K09592; EC 1.14.11.29]
* EGLN1 (124518601): egl nine homolog 1 isoform X1 [K09592; EC 1.14.11.29]
* TLR4 (124503507): toll-like receptor 4 [K10160]
* PDK1 (124515707): pyruvate dehydrogenase (acetyl-transferring) kinase isozyme 1, mitochondrial [K12077; EC 2.7.11.2]
* NPPA (124514414): natriuretic peptide A [K12334]
* NOS2 (124513041): nitric-oxide synthase, inducible [K13241; EC 1.14.13.39]
* NOS3 (124524465): nitric-oxide synthase, endothelial [K13242; EC 1.14.13.39]
* 124526747: serotransferrin-like [K14736]
* EDN1 (124528998): endothelin-1 [K16366]
* TIMP1 (124509493): metalloproteinase inhibitor 1 [K16451]
* PRKCB (124517730): protein kinase C beta type isoform X1 [K19662; EC 2.7.11.13]
* PRKCG (124527789): protein kinase C gamma type [K19663; EC 2.7.11.13]
* CYBB (124509440): NADPH oxidase 2 [K21421; EC 1.-.-.-]

Name of this pathway: HIF-1 signaling pathway - Lynx rufus (bobcat)
KEGG pathway lruf04066
Class: Environmental Information Processing > Signal transduction
